AMP biosynthesis via salvage pathway in Oricola thermophila

Class: Purine metabolism. Proteins placed by automatic annotation (unreviewed entries).

Sub-pathway: AMP from ADP
Step 1 of 1: adenylate kinase (EC 2.7.4.3). Genes: adk (HTY61_06990, A0A6N1VC16)
  AMP + ATP = 2 ADP [RHEA:12973]

Sub-pathway: AMP from adenine
Step 1 of 1: adenine phosphoribosyltransferase (EC 2.4.2.7). Genes: apt (HTY61_00790, A0A6N1VD05)
  AMP + diphosphate = 5-phospho-alpha-D-ribose 1-diphosphate + adenine [RHEA:16609]
